Siroheme biosynthesis in Flagellimonas eckloniae

Class: Porphyrin-containing compound metabolism. Proteins placed by automatic annotation (unreviewed entries).

Sub-pathway: sirohydrochlorin from precorrin-2
Step 1 of 1: precorrin-2 dehydrogenase (EC 1.3.1.76). Genes: AAY42_10500 (A0A0Q1BI69)
  precorrin-2 + NAD(+) = sirohydrochlorin + NADH + 2 H(+) [RHEA:15613]
